Guanine degradation in Nonomuraea jabiensis

Class: Purine metabolism. Proteins placed by automatic annotation (unreviewed entries).

Other members. Genes: HD596_002147 (A0A7W9L9B7)
